Vesicle trafficking > endocytic trafficking > ESCRT-mediated sorting > ESCRT-I complex > component VPS23
Manihot esculenta, MapMan bin assignment (MapMan store resource 540)

Identifier: 22.3.1.1.1
Parent bin: Vesicle trafficking > endocytic trafficking > ESCRT-mediated sorting > ESCRT-I complex

Genes assigned to this bin (2):
- LOC110613968 (protein ELC-like)
- LOC110627212 (protein ELC-like)
